Folate biosynthesis in Thermofilum pendens Hrk 5
Subsystem of KBase model GCF_000015225.1, a genome-scale metabolic model of Thermofilum pendens Hrk 5. It holds 4 reactions.
The model file names no subsystems; reactions are grouped by the subsystem or pathway that their identifiers have in BiGG, VMH, KEGG or MetaCyc, so a group may be only a fragment of its pathway.

1. 2-Amino-4-hydroxy-6-(erythro-1,2,3-trihydroxypropyl) dihydropteridine triphosphate phosphohydrolase (alkaline optimum), EC 3.1.3.1
   3 H2O + 7,8-Dihydroneopterin 3'-triphosphate -> 3 Phosphate + 3 H+ + Dihydroneopterin  (cytosol)
   KEGG R04620

2. 2-amino-4-hydroxy-6-(D-erythro-1,2,3-trihydroxypropyl)-7,8-dihydropteridine glycolaldehyde-lyase, EC 4.1.2.25
   Dihydroneopterin -> Glycolaldehyde + 6-hydroxymethyl dihydropterin  (cytosol)
   KEGG R03504

3. 2-amino-4-hydroxy-6-hydroxymethyl-7,8-dihydropteridine:4-aminobenzoate 2-amino-4-hydroxydihydropteridine-6-methenyltransferase, EC 2.5.1.15
   ABEE + 6-hydroxymethyl dihydropterin -> H2O + Dihydropteroate  (cytosol)
   KEGG R03066

4. 7,8-dihydropteroate:L-glutamate ligase (ADP-forming), EC 6.3.2.12, 6.3.2.17
   ATP + L-Glutamate + Dihydropteroate -> ADP + Phosphate + H+ + Dihydrofolate  (cytosol)
   KEGG R02237